Nicotinate and nicotinamide metabolism in Citrobacter murliniae
Subsystem of 67829.4 (emmamglass/ProbioticsAndWomensHealth), a genome-scale metabolic model of Citrobacter murliniae. It holds 21 reactions and 35 genes.
The model file names no subsystems; reactions are grouped by the subsystem or pathway that their identifiers have in BiGG, VMH, KEGG or MetaCyc, so a group may be only a fragment of its pathway.
The model names genes by KEGG entries, such as cwe:CO701_10785. These are probably homologs, not this organism's own genes.

1. Nad(P)(+) Transhydrogenase (B-Specific) (rxn32580_c), EC 1.6.1.1, 1.6.1.2, 1.6.1.3
   NAD + NADPH ⇌ NADH + NADP  (cytosol)
   Genes: cwe:CO701_10785 or cbra:A6J81_15895 or cif:AL515_11785

2. NAD diphosphatase (rxn38181_c), EC 3.6.1.22, 3.6.1.9
   H2O + NAD → AMP + 2 H+ + Nicotinamide ribonucleotide  (cytosol)
   Genes: mpa:MAP_3299c or cbra:A6J81_22160 or cpot:FOB25_09955

3. Nicotinamide ribonucleotide phosphohydrolase (rxn30860_c), EC 3.1.3.5
   Nicotinamide ribonucleotide + H2O ⇌ Phosphate + N-Ribosylnicotinamide  (cytosol)
   Genes: cwe:CO701_18560 or cfq:C2U38_19945 or cfd:CFNIH1_12560 or bih:BIP78_1623 or cko:CKO_04822

4. N-ribosylnicotinamide ribohydrolase (rxn15165_c), EC 3.2.2.-, 3.2.2.1
   N-Ribosylnicotinamide + H2O → Nicotinamide + beta-D-Ribofuranose + H+  (cytosol)
   Genes: slx:SLAV_35165 or ppe:PEPE_0161

5. N-Ribosylnicotinamide:orthophosphate ribosyltransferase (rxn01646_c), EC 2.4.2.1
   Phosphate + N-Ribosylnicotinamide ⇌ H+ + Nicotinamide + Ribose 1-phosphate  (cytosol)
   Genes: apv:Apar_0977 or sty:STY4921 or cyo:CD187_14930

6. Nicotinamide-D-Ribonucleotide:Diphosphate Phospho-Alpha-D-Ribosyltransferase (rxn00941_c), EC 2.4.2.12
   PRPP + Nicotinamide → PPi + Nicotinamide ribonucleotide  (cytosol)
   Genes: cwe:CO701_23960

7. Atp:Nicotinamide-Nucleotide Adenylyltransferase, Nucleus (rxn35311_c), EC 2.7.7.1, 2.7.7.18
   ATP + Nicotinamide ribonucleotide ⇌ NAD + PPi  (cytosol)
   Genes: cko:CKO_02517 or gdj:Gdia_1083 or cpar:CUC49_22865

8. Nicotinamide-D-ribonucleotide amidohydrolase (rxn01669_c), EC 3.5.1.42
   H2O + Nicotinamide ribonucleotide ⇌ NH3 + Nicotinate ribonucleotide  (cytosol)
   Genes: cfq:C2U38_19500 or saz:Sama_0252

9. Nicotinate D-ribonucleotide phosphohydrolase (rxn02400_c), EC 3.1.3.5
   Nicotinate ribonucleotide + H2O → Nicotinate D-ribonucleoside + Phosphate  (cytosol)
   Genes: cwe:CO701_18560 or cfq:C2U38_19945 or cfd:CFNIH1_12560 or bih:BIP78_1623 or cko:CKO_04822

10. Nicotinate D-ribonucleoside:orthophosphate ribosyltransferase (rxn01647_c), EC 2.4.2.1
   Nicotinate D-ribonucleoside + Phosphate ⇌ Niacin + H+ + Ribose 1-phosphate  (cytosol)
   Genes: apv:Apar_0977 or sty:STY4921 or cyo:CD187_14930

11. Nicotinate Phosphoribosyltransferase (rxn31946_c), EC 2.4.2.11
   PPi + Nicotinate ribonucleotide ⇌ PRPP + Niacin  (cytosol)
   Genes: cbra:A6J81_08110 or aaxa:NCTC10138_01451

12. Nicotinamidase (rxn38280_c), EC 3.5.1.19, 3.5.1.4
   H2O + Nicotinamide ⇌ NH3 + Niacin  (cytosol)
   Genes: cbra:A6J81_02560 or teu:TEU_04895 or chih:GWR21_00220

13. Deamino-NAD+ nucleotidohydrolase (rxn02154_c), EC 3.6.1.22, 3.6.1.9
   H2O + Deamido-NAD ⇌ AMP + 2 H+ + Nicotinate ribonucleotide  (cytosol)
   Genes: mpa:MAP_3299c or cbra:A6J81_22160 or cpot:FOB25_09955

14. Atp:Nicotinamide-Nucleotide Adenylyltransferase, Nucleus (rxn35310_c), EC 2.7.7.1, 2.7.7.18
   ATP + Nicotinate ribonucleotide → PPi + Deamido-NAD  (cytosol)
   Genes: cko:CKO_02517 or gdj:Gdia_1083 or cpar:CUC49_22865

15. Nad(+) Synthase (Glutamine-Hydrolysing) (rxn33083_c), EC 6.3.5.1
   Deamido-NAD + H2O + ATP + L-Glutamine → NAD + PPi + AMP + L-Glutamate + 2 H+  (cytosol)
   Genes: lhk:LHK_01269

16. Nad(+) Synthetase (rxn32216_c), EC 6.3.1.5, 6.3.5.1
   ATP + NH3 + Deamido-NAD → NAD + PPi + AMP + 2 H+  (cytosol)
   Genes: cpar:CUC49_06350

17. ATP:N-ribosylnicotinamide 5'-phosphotransferase (rxn01671_c), EC 2.7.1.22
   ATP + N-Ribosylnicotinamide ⇌ ADP + H+ + Nicotinamide ribonucleotide  (cytosol)
   Genes: cpar:CUC49_22865

18. L-Aspartate Oxidase (rxn20003_c), EC 1.4.3.16
   O2 + L-Aspartate → H2O2 + Iminoaspartate  (cytosol)
   Genes: cyo:CD187_06440

19. Quinolinate Synthase (rxn20661_c), EC 2.5.1.72
   Iminoaspartate + Glycerone-phosphate → Quinolinate + 2 H2O + Phosphate + H+  (cytosol)
   Genes: saga:M5M_19155 or cyo:CD187_16460

20. Rxnbwi-19.X (rxn38696_c), EC 2.7.1.23
   ATP + NAD ⇌ NADP + ADP + H+  (cytosol)
   Genes: cyo:CD187_06225 or sens:Q786_13005

21. 2,6-dihydroxypseudooxynicotinehydrolase (rxn07346_c), EC 3.7.1.-, 3.7.1.19
   2,6-Dihydroxypseudooxynicotine + H2O ⇌ 4-Methylaminobutyrate + 2,6-Dihydroxypyridine + H+  (cytosol)
   Genes: arx:ARZXY2_4560

Genes: slx:SLAV_35165, ppe:PEPE_0161, cwe:CO701_18560, cfq:C2U38_19945, cfd:CFNIH1_12560, bih:BIP78_1623, cko:CKO_04822, apv:Apar_0977, sty:STY4921, cyo:CD187_14930, cwe:CO701_10785, cbra:A6J81_15895, cif:AL515_11785, lhk:LHK_01269, saga:M5M_19155, cyo:CD187_16460, cwe:CO701_23960, mpa:MAP_3299c, cbra:A6J81_22160, cpot:FOB25_09955, cyo:CD187_06440, cko:CKO_02517, gdj:Gdia_1083, cpar:CUC49_22865, cbra:A6J81_08110, aaxa:NCTC10138_01451, cyo:CD187_06225, sens:Q786_13005, cbra:A6J81_02560, teu:TEU_04895, chih:GWR21_00220, cfq:C2U38_19500, saz:Sama_0252, cpar:CUC49_06350, arx:ARZXY2_4560